# beta-Alanine metabolism - Mycolicibacterium gilvum PYR-GCK
KEGG pathway mgi00410
Organism: Mycolicibacterium gilvum PYR-GCK (Prokaryotes > Bacteria > Actinomycetota > Mycolicibacterium)
Projected from a reference pathway through KEGG orthologs, so not all of it need apply to this organism.
Class: Metabolism > Metabolism of other amino acids

[Reactions]
Propanoyl-CoA <=> Propenoyl-CoA. Propanoyl-CoA + Oxygen <=> Propenoyl-CoA + Hydrogen peroxide (R12356, EC 1.3.3.6). Catalysed by acyl-CoA oxidase: Mflv_2726.
Propenoyl-CoA <=> 3-Hydroxypropionyl-CoA. 3-Hydroxypropionyl-CoA <=> Propenoyl-CoA + H2O (R03045, EC 4.2.1.17). Catalysed by enoyl-CoA hydratase: Mflv_2036, Mflv_2557, Mflv_3669, Mflv_4270; 3-hydroxyacyl-CoA dehydrogenase / enoyl-CoA hydratase / 3-hydroxybutyryl-CoA epimerase: Mflv_1692.
3-Oxopropanoate => Acetyl-CoA. 3-Oxopropanoate + CoA + NAD+ <=> Acetyl-CoA + CO2 + NADH + H+ (R00705, EC 1.2.1.18, 1.2.1.27). Catalysed by malonate-semialdehyde dehydrogenase (acetylating) / methylmalonate-semialdehyde dehydrogenase: Mflv_0357, Mflv_5010.
3-Oxopropanoate => Acetyl-CoA. 3-Oxopropanoate + CoA + NADP+ <=> Acetyl-CoA + CO2 + NADPH + H+ (R00706, EC 1.2.1.18). Catalysed by malonate-semialdehyde dehydrogenase (acetylating) / methylmalonate-semialdehyde dehydrogenase: Mflv_0357, Mflv_5010.
beta-Alanine <=> 3-Oxopropanoate. beta-Alanine + 2-Oxoglutarate <=> 3-Oxopropanoate + L-Glutamate (R00908, EC 2.6.1.19, 2.6.1.55). Catalysed by 4-aminobutyrate aminotransferase / (S)-3-amino-2-methylpropionate transaminase / 5-aminovalerate transaminase: Mflv_3818; taurine---2-oxoglutarate transaminase: Mflv_0358, Mflv_1055.
beta-Alanine => Pantothenate. ATP + (R)-Pantoate + beta-Alanine <=> AMP + Diphosphate + Pantothenate (R02473, EC 6.3.2.1). Catalysed by pantoate--beta-alanine ligase: Mflv_1424.
L-Aspartate => beta-Alanine. L-Aspartate <=> beta-Alanine + CO2 (R00489, EC 4.1.1.11, 4.1.1.15). Catalysed by aspartate 1-decarboxylase: Mflv_1425; glutamate decarboxylase: Mflv_4935.
3-Aminopropanal => beta-Alanine. 3-Aminopropanal + NAD+ + H2O <=> beta-Alanine + NADH + H+ (R00904, EC 1.2.1.3). Catalysed by aldehyde dehydrogenase (NAD+): Mflv_0428, Mflv_0742, Mflv_1600, Mflv_1797, Mflv_2502, Mflv_4119, Mflv_4340, Mflv_4389.
4-Aminobutyraldehyde => 4-Aminobutanoate. 4-Aminobutyraldehyde + NAD+ + H2O <=> 4-Aminobutanoate + NADH + H+ (R02549, EC 1.2.1.3). Catalysed by aldehyde dehydrogenase (NAD+): Mflv_0428, Mflv_0742, Mflv_1600, Mflv_1797, Mflv_2502, Mflv_4119, Mflv_4340, Mflv_4389.
1,3-Diaminopropane => 3-Aminopropanal. 1,3-Diaminopropane + Oxygen + H2O <=> 3-Aminopropanal + Ammonia + Hydrogen peroxide (R03139, EC 1.4.3.21). Catalysed by primary-amine oxidase: Mflv_3126, Mflv_4125.
